Siroheme biosynthesis in Achromobacter insuavis

Class: Porphyrin-containing compound metabolism. Proteins placed by automatic annotation (unreviewed entries).

Sub-pathway: precorrin-2 from uroporphyrinogen III
Step 1 of 1: uroporphyrinogen-III C-methyltransferase (EC 2.1.1.107); precorrin-2 dehydrogenase (EC 1.3.1.76); sirohydrochlorin ferrochelatase (EC 4.99.1.4). Genes: cysG (LMG26845_05641, A0A6J5BKU2)
  uroporphyrinogen III + 2 S-adenosyl-L-methionine = precorrin-2 + 2 S-adenosyl-L-homocysteine + H(+) [RHEA:32459]
  precorrin-2 + NAD(+) = sirohydrochlorin + NADH + 2 H(+) [RHEA:15613]
  siroheme + 2 H(+) = sirohydrochlorin + Fe(2+) [RHEA:24360]
